# Multi-process regulation > Programmed Cell Death (PCD) system > PCD suppressor (BON)

Organism: Oryza sativa Kitaake
Source: MapMan bin assignment (PLAZA 5.0)

Genes assigned to this bin (2):
- OsKitaake02g189400
- OsKitaake05g140200

Identifier: 27.2.5
Parent bin: Multi-process regulation > Programmed Cell Death (PCD) system
